Organism: Solanum tuberosum
Source: MapMan bin assignment (PLAZA 5.0)

Genes assigned to this bin (3):
- LOC102589647 (CTP synthase-like)
- PGSC0003DMG400009031
- LOC102597065 (CTP synthase-like)

MapMan bin: Nucleotide metabolism > pyrimidines > de novo biosynthesis > CTP synthetase
Identifier: 6.2.1.6
Parent bin: Nucleotide metabolism > pyrimidines > de novo biosynthesis
